Glyoxylate cycle in Pseudoalteromonas caenipelagi

Class: Carbohydrate metabolism. Proteins placed by automatic annotation (unreviewed entries).

Sub-pathway: (S)-malate from isocitrate
Step 2 of 2: malate synthase (EC 2.3.3.9). Genes: glcB (HG263_07500, A0A849VAS8)
  glyoxylate + acetyl-CoA + H2O = (S)-malate + CoA + H(+) [RHEA:18181]
